Pathway: Pantothenate and CoA biosynthesis - Pseudomonas viciae
KEGG pathway pvk00770
Organism: Pseudomonas viciae (Prokaryotes > Bacteria > other Gammaproteobacteria > Pseudomonas)
Projected from a reference pathway through KEGG orthologs, so not all of it need apply to this organism.
Class: Metabolism > Metabolism of cofactors and vitamins

## Pantothenate biosynthesis, valine/L-aspartate => pantothenate (module M00119, complete in this genome)
1) L-Valine <=> 3-Methyl-2-oxobutanoic acid. L-Valine + 2-Oxoglutarate <=> 3-Methyl-2-oxobutanoic acid + L-Glutamate (R01214, EC 2.6.1.42). Catalysed by branched-chain amino acid aminotransferase: EPZ47_12075.
2) 3-Methyl-2-oxobutanoic acid => 2-Dehydropantoate. 5,10-Methylenetetrahydrofolate + 3-Methyl-2-oxobutanoic acid + H2O <=> Tetrahydrofolate + 2-Dehydropantoate (R01226, EC 2.1.2.11). Catalysed by 3-methyl-2-oxobutanoate hydroxymethyltransferase: panB (EPZ47_25240).
3) 2-Dehydropantoate <=> (R)-Pantoate. (R)-Pantoate + NADP+ <=> 2-Dehydropantoate + NADPH + H+ (R02472, EC 1.1.1.169). Catalysed by 2-dehydropantoate 2-reductase: EPZ47_08720, EPZ47_23580.
4) New starting compound: L-Aspartate => beta-Alanine. L-Aspartate <=> beta-Alanine + CO2 (R00489, EC 4.1.1.11). Catalysed by aspartate 1-decarboxylase: EPZ47_25250.
5) (R)-Pantoate + beta-Alanine => Pantothenate. ATP + (R)-Pantoate + beta-Alanine <=> AMP + Diphosphate + Pantothenate (R02473, EC 6.3.2.1). Catalysed by pantoate--beta-alanine ligase: EPZ47_25245.

## Coenzyme A biosynthesis, pantothenate => CoA (module M00120, complete in this genome)
1) Pantothenate => D-4'-Phosphopantothenate. ATP + Pantothenate <=> ADP + D-4'-Phosphopantothenate (R03018, EC 2.7.1.33). Catalysed by type III pantothenate kinase: EPZ47_26875.
2) D-4'-Phosphopantothenate => (R)-4'-Phosphopantothenoyl-L-cysteine. CTP + D-4'-Phosphopantothenate + L-Cysteine <=> CMP + Diphosphate + (R)-4'-Phosphopantothenoyl-L-cysteine (R04231, EC 6.3.2.5). Catalysed by phosphopantothenoylcysteine decarboxylase / phosphopantothenate---cysteine ligase: coaBC (EPZ47_28970).
3) (R)-4'-Phosphopantothenoyl-L-cysteine => Pantetheine 4'-phosphate. (R)-4'-Phosphopantothenoyl-L-cysteine <=> Pantetheine 4'-phosphate + CO2 (R03269, EC 4.1.1.36). Catalysed by phosphopantothenoylcysteine decarboxylase / phosphopantothenate---cysteine ligase: coaBC.
4) Pantetheine 4'-phosphate <=> Dephospho-CoA. ATP + Pantetheine 4'-phosphate <=> Diphosphate + Dephospho-CoA (R03035, EC 2.7.7.3). Catalysed by pantetheine-phosphate adenylyltransferase: EPZ47_28180.
5) Dephospho-CoA => CoA. ATP + Dephospho-CoA <=> ADP + CoA (R00130, EC 2.7.1.24). Catalysed by dephospho-CoA kinase: EPZ47_25310.

## Pyrimidine degradation, uracil => beta-alanine, thymine => 3-aminoisobutanoate (module M00046, complete in this genome)
1) Uracil <=> 5,6-Dihydrouracil. 5,6-Dihydrouracil + NAD+ <=> Uracil + NADH + H+ (R00977, EC 1.3.1.1). Catalysed by dihydropyrimidine dehydrogenase (NAD+) subunit PreT: EPZ47_12155; dihydropyrimidine dehydrogenase (NAD+) subunit PreA: preA (EPZ47_12150).
2) 5,6-Dihydrouracil => 3-Ureidopropionate. 5,6-Dihydrouracil + H2O <=> 3-Ureidopropionate (R02269, EC 3.5.2.2). Catalysed by dihydropyrimidinase: hydA (EPZ47_12160).
3) 3-Ureidopropionate => beta-Alanine. 3-Ureidopropionate + H2O <=> beta-Alanine + CO2 + Ammonia (R00905, EC 3.5.1.6). Catalysed by beta-ureidopropionase / N-carbamoyl-L-amino-acid hydrolase: EPZ47_12170.
4) New starting compound: Thymine => (R)-5,6-Dihydrothymine. (R)-5,6-Dihydrothymine + NAD+ <=> Thymine + NADH + H+ (R11026, EC 1.3.1.1). Catalysed by dihydropyrimidine dehydrogenase (NAD+) subunit PreT: EPZ47_12155; dihydropyrimidine dehydrogenase (NAD+) subunit PreA: preA.
5) (R)-5,6-Dihydrothymine => (R)-3-Ureidoisobutyrate. (R)-5,6-Dihydrothymine + H2O <=> (R)-3-Ureidoisobutyrate (R03055, EC 3.5.2.2). Catalysed by dihydropyrimidinase: hydA.
6) (R)-3-Ureidoisobutyrate => (R)-3-Amino-2-methylpropanoate. (R)-3-Ureidoisobutyrate + H2O <=> (R)-3-Amino-2-methylpropanoate + CO2 + Ammonia (R04666, EC 3.5.1.6). Catalysed by beta-ureidopropionase / N-carbamoyl-L-amino-acid hydrolase: EPZ47_12170.

## Further reactions
* 3-Aminopropanal => beta-Alanine. 3-Aminopropanal + NAD+ + H2O <=> beta-Alanine + NADH + H+ (R00904, EC 1.2.1.3). Catalysed by aldehyde dehydrogenase (NAD+): EPZ47_11505, EPZ47_17895, EPZ47_18565.
* Pantetheine 4'-phosphate <=> Dephospho-CoA. Dephospho-CoA + H2O <=> Pantetheine 4'-phosphate + AMP (R03036, EC 3.6.1.9). Catalysed by nucleoside triphosphate diphosphatase: EPZ47_22555.
* Acyl-carrier protein => Pantetheine 4'-phosphate + Apo-[acyl-carrier protein]. Acyl-carrier protein + H2O <=> Pantetheine 4'-phosphate + Apo-[acyl-carrier protein] (R01623, EC 3.1.4.14). Catalysed by acyl carrier protein phosphodiesterase: EPZ47_06995.
* Pyruvate => (S)-2-Acetolactate. (S)-2-Acetolactate + CO2 <=> 2 Pyruvate (R00226, EC 2.2.1.6). Catalysed by acetolactate synthase I/II/III large subunit: EPZ47_17490, EPZ47_23790, EPZ47_25130; acetolactate synthase I/III small subunit: ilvN (EPZ47_25125).
* (S)-2-Acetolactate => (R)-2,3-Dihydroxy-3-methylbutanoate. (R)-2,3-Dihydroxy-3-methylbutanoate + NADP+ <=> (S)-2-Acetolactate + NADPH + H+ (R04439, EC 1.1.1.86). Catalysed by ketol-acid reductoisomerase: ilvC (EPZ47_25120).
* (R)-2,3-Dihydroxy-3-methylbutanoate => 3-Methyl-2-oxobutanoic acid. (R)-2,3-Dihydroxy-3-methylbutanoate <=> 3-Methyl-2-oxobutanoic acid + H2O (R04441, EC 4.2.1.9). Catalysed by dihydroxy-acid dehydratase: EPZ47_28225.
* Pantetheine => Pantetheine 4'-phosphate. ATP + Pantetheine <=> ADP + Pantetheine 4'-phosphate (R02971, EC 2.7.1.33). Catalysed by type III pantothenate kinase: EPZ47_26875.
* N-((R)-Pantothenoyl)-L-cysteine => (R)-4'-Phosphopantothenoyl-L-cysteine. ATP + N-((R)-Pantothenoyl)-L-cysteine <=> ADP + (R)-4'-Phosphopantothenoyl-L-cysteine (R04391, EC 2.7.1.33). Catalysed by type III pantothenate kinase: EPZ47_26875.

## Compounds on the reference map, across all species
CoA; Pyruvate; L-Aspartate; Adenosine 3',5'-bisphosphate; L-Cysteine; beta-Alanine; Uracil; 3-Methyl-2-oxobutanoic acid; L-Valine; Acyl-carrier protein; 5,6-Dihydrouracil; (R)-Pantoate; Spermine; Pantetheine; Pantothenate; Dephospho-CoA; 2-Dehydropantoate; (R)-4-Dehydropantoate; (R)-3,3-Dimethylmalate; Pantetheine 4'-phosphate; 3-Ureidopropionate; D-4'-Phosphopantothenate; Apo-[acyl-carrier protein]; N-((R)-Pantothenoyl)-L-cysteine; (R)-2,3-Dihydroxy-3-methylbutanoate; (R)-4'-Phosphopantothenoyl-L-cysteine; 3-Aminopropanal; Pantothenol; (S)-2-Acetolactate; (R)-4-Phosphopantoate

## Modules complete in this genome
* Valine/isoleucine biosynthesis, pyruvate => valine / 2-oxobutanoate => isoleucine (M00019)
* Pyrimidine degradation, uracil => beta-alanine, thymine => 3-aminoisobutanoate (M00046)
* Pantothenate biosynthesis, valine/L-aspartate => pantothenate (M00119)
* Coenzyme A biosynthesis, pantothenate => CoA (M00120)

## Related pathways
* Glycolysis / Gluconeogenesis; Pyrimidine metabolism; Alanine, aspartate and glutamate metabolism; Cysteine and methionine metabolism; Arginine and proline metabolism; beta-Alanine metabolism; Propanoate metabolism
